1-deoxy-D-xylulose 5-phosphate biosynthesis in Bacteroides acidifaciens

Class: Metabolic intermediate biosynthesis. Proteins placed by automatic annotation (unreviewed entries).

Sub-pathway: 1-deoxy-D-xylulose 5-phosphate from D-glyceraldehyde 3-phosphate and pyruvate
Step 1 of 1: 1-deoxy-D-xylulose-5-phosphate synthase (EC 2.2.1.7). Genes: dxs (E5356_04520, A0A3L8AEQ5)
  D-glyceraldehyde 3-phosphate + pyruvate + H(+) = 1-deoxy-D-xylulose 5-phosphate + CO2 [RHEA:12605]

Not placed at a step:
Other members. Genes: E5356_17010 (A0A4S2ADQ7)
